Lipid IV(A) biosynthesis in Zhongshania antarctica

Class: Glycolipid biosynthesis. Proteins placed by automatic annotation (unreviewed entries).

Sub-pathway: lipid IV(A) from (3R)-3-hydroxytetradecanoyl-[acyl-carrier-protein] and UDP-N-acetyl-alpha-D-glucosamine
Step 1 of 6: acyl-[acyl-carrier-protein]--UDP-N-acetylglucosamine O-acyltransferase (EC 2.3.1.129). Genes: lpxA (HNQ57_000399, A0A840R0X5)
  a (3R)-hydroxyacyl-[ACP] + UDP-N-acetyl-alpha-D-glucosamine = a UDP-3-O-[(3R)-3-hydroxyacyl]-N-acetyl-alpha-D-glucosamine + holo-[ACP] [RHEA:67812]
Step 2 of 6: UDP-3-O-acyl-N-acetylglucosamine deacetylase (EC 3.5.1.108). Genes: lpxC (HNQ57_002379, A0A840R6T7)
  a UDP-3-O-[(3R)-3-hydroxyacyl]-N-acetyl-alpha-D-glucosamine + H2O = a UDP-3-O-[(3R)-3-hydroxyacyl]-alpha-D-glucosamine + acetate [RHEA:67816]
Step 4 of 6: UDP-2,3-diacylglucosamine diphosphatase (EC 3.6.1.54). Genes: lpxH (HNQ57_002663, A0A840R7R3)
  UDP-2-N,3-O-bis[(3R)-3-hydroxytetradecanoyl]-alpha-D-glucosamine + H2O = 2-N,3-O-bis[(3R)-3-hydroxytetradecanoyl]-alpha-D-glucosaminyl 1-phosphate + UMP + 2 H(+) [RHEA:25213]
Step 6 of 6: tetraacyldisaccharide 4'-kinase (EC 2.7.1.130). Genes: lpxK (HNQ57_001696, A0A840R3Q1)
  a lipid A disaccharide + ATP = a lipid IVA + ADP + H(+) [RHEA:67840]
